Photosynthesis > photophosphorylation > photosystem II > photosynthetic acclimation > non-photochemical quenching (NPQ) > qE/qZ-type quenching > xanthophyll cycle
Digitaria exilis, MapMan bin assignment (PLAZA 5.0)

Identifier: 1.1.1.5.3.1.2
Parent bin: Photosynthesis > photophosphorylation > photosystem II > photosynthetic acclimation > non-photochemical quenching (NPQ) > qE/qZ-type quenching
Child terms with annotated genes: Photosynthesis > photophosphorylation > photosystem II > photosynthetic acclimation > non-photochemical quenching (NPQ) > qE/qZ-type quenching > xanthophyll cycle > violaxanthin de-epoxidase (VDE) (2); Photosynthesis > photophosphorylation > photosystem II > photosynthetic acclimation > non-photochemical quenching (NPQ) > qE/qZ-type quenching > xanthophyll cycle > zeaxanthin epoxidase (ZEP) (2)

Photosynthesis > photophosphorylation > photosystem II > photosynthetic acclimation > non-photochemical quenching (NPQ) > qE/qZ-type quenching > xanthophyll cycle > violaxanthin de-epoxidase (VDE) (2):
Dexi7A01G0004030, Dexi7B01G0004980

Photosynthesis > photophosphorylation > photosystem II > photosynthetic acclimation > non-photochemical quenching (NPQ) > qE/qZ-type quenching > xanthophyll cycle > zeaxanthin epoxidase (ZEP) (2):
Dexi7B01G0008890, Dexi7A01G0008010
